Organism: Quercus lobata
Source: ValleyoakCyc enzyme list, placed on PMN pathways by enzyme name (computationally predicted pathway/genome database)

Steps:
1. H+ + pyruvate + D-glyceraldehyde 3-phosphate => 1-deoxy-D-xylulose 5-phosphate + CO2 (EC 2.2.1.7)
   enzyme: 1-deoxy-D-xylulose-5-phosphate synthase, encoded by QL06P006770, QL06P019913, QL06P036076, QL02P096727, QL02P096756
2. 1-deoxy-D-xylulose 5-phosphate + NADPH + H+ => 2-C-methyl-D-erythritol 4-phosphate + NADP+ (EC 1.1.1.267)
   enzyme: 1-deoxy-D-xylulose 5-phosphate reductoisomerase, encoded by QL06P036076, QL06P036262, QL10P011706, QL12P037888
3. H+ + 2-C-methyl-D-erythritol 4-phosphate + CTP => 4-(cytidine 5'-diphospho)-2-C-methyl-D-erythritol + diphosphate (EC 2.7.7.60)
   enzyme: 2-C-methyl-D-erythritol 4-phosphate cytidylyltransferase, encoded by QL02P103676
4. 4-(cytidine 5'-diphospho)-2-C-methyl-D-erythritol + ATP => H+ + 2-phospho-4-(cytidine 5'-diphospho)-2-C-methyl-D-erythritol + ADP (EC 2.7.1.148)
   enzyme: 4-(cytidine 5'-diphospho)-2-C-methyl-D-erythritol kinase, encoded by QL01P020730
5. 2-phospho-4-(cytidine 5'-diphospho)-2-C-methyl-D-erythritol => 2-C-methyl-D-erythritol-2,4-cyclodiphosphate + CMP (EC 4.6.1.12)
   enzyme: 2-C-methyl-D-erythritol 2,4-cyclodiphosphate synthase, encoded by QL12P031809
6. 2-C-methyl-D-erythritol-2,4-cyclodiphosphate + 2 reduced ferredoxin [iron-sulfur] cluster + H+ => (E)-4-hydroxy-3-methylbut-2-en-1-yl diphosphate + 2 oxidized ferredoxin [iron-sulfur] cluster + H2O (EC 1.17.7.1)
   enzyme: 4-hydroxy-3-methylbut-2-en-1-yl diphosphate synthase, encoded by QL01P022296
7. (E)-4-hydroxy-3-methylbut-2-en-1-yl diphosphate + 2 reduced ferredoxin [iron-sulfur] cluster + 2 H+ => 3-methylbut-3-en-1-yl diphosphate + 2 oxidized ferredoxin [iron-sulfur] cluster + H2O (EC 1.17.7.4)
   enzyme: isopentenyl-diphosphate:NAD(P)+ oxidoreductase, encoded by QL11P040128, QL11P040883, QL11P040938, QL11P041455, QL11P041692, QL11P041933, QL11P042019, QL11P042219
8. 3-methylbut-3-en-1-yl diphosphate <=> prenyl diphosphate (EC 5.3.3.2)
   enzyme: isopentenyl-diphosphate Delta-isomerase, encoded by QL08P020626
9. (E)-4-hydroxy-3-methylbut-2-en-1-yl diphosphate + 2 reduced ferredoxin [iron-sulfur] cluster + 2 H+ => prenyl diphosphate + 2 oxidized ferredoxin [iron-sulfur] cluster + H2O (EC 1.17.7.4)
   enzyme: dimethylallyl-diphosphate:NAD(P)+ oxidoreductase, encoded by QL11P040128, QL11P040883, QL11P040938, QL11P041455, QL11P041692, QL11P041933, QL11P042019, QL11P042219
   follows step 6

Genes (21): QL06P006770, DXPS3, QL06P036076, QL02P096727, QL02P096756, QL06P036262, DXR, QL12P037888, ISPD, CDPMEK, ISPF, HDS, HDR, QL11P040883, QL11P040938, QL11P041455, QL11P041692, QL11P041933, QL11P042019, QL11P042219, QL08P020626

This is the pathway methylerythritol phosphate pathway II

Identifier: PWY-7560
Synonyms: nonmevalonate isopentenyl diphosphate biosynthesis; methylerythritol phosphate degradation; MEP degradation; deoxyxylulose phosphate pathway; DOXP pathway; Rohmer pathway; isopentenyl diphosphate biosynthesis -- mevalonate-independent; nonmevalonate isoprenoid pathway; MEP pathway
Pathway class: Methylerythritol Phosphate Pathways
Linked pathways: pyruvate -> Glycolysis; D-glyceraldehyde 3-phosphate -> Glycolysis; 3-methylbut-3-en-1-yl diphosphate -> geranyl diphosphate biosynthesis -> Polyprenyl Biosynthesis
Evidence in the reference record: computational

Summary (from the reference record of this pathway):
General Background The biosynthesis of isopentenyl diphosphate (IPP) can occur via two distinct routes: the mevalonate pathway I (MVA pathway) and the methylerythritol phosphate pathway I (MEP pathway, this pathway) [PMID 11078528]. In the former, IPP is synthesized from the condensation of three acetyl-CoA molecules; in the MEP pathway IPP is synthesized via the condensation of pyruvate and D-glyceraldehyde 3-phosphate. For many years, the MVA pathway was considered to be the sole source of IPP in all living organisms. However, several inconsistencies led to the discovery of the MEP pathway in bacteria and plants. In plants the MVA pathway is located in the cytosol whilst the MEP pathway is found in plastids. The MEP pathway is present in most eubacteria, unicellular green algae, the chloroplasts of phototrophic organisms and some unicellular eukaryotes related to photosynthetic phyla, such as the Plasmodium parasites [PMID 15473867]. About This Pathway Isopentenyl diphosphate (IPP) and its isomer dimethylallyl diphosphate (DMAPP) are the fundamental units in isoprenoid biosynthesis. Both are produced from D-glyceraldehyde 3-phosphate and pyruvate via this pathway. D-glyceraldehyde-3-phosphate and pyruvate are initially combined to yield 1-deoxy-D-xylulose 5-phosphate (DOXP). DOXP is then rearranged and reduced to generate the pathway's namesake compound, 2-C-methyl-D-erythritol 4-phosphate (MEP). Interestingly, two rather different enzymes, that share no sequence homology, are able to catalyze this reaction - the DXR enzymes, and the DRL (DXR-like) enzymes [PMID 20660776]. In the third reaction MEP is converted into 4-(cytidine 5'-diphospho)-2-C-methyl-D-erythritol, which is subsequently phosphorylated at the 2 position hydroxy group, yielding 2-phospho-4-(cytidine 5'-diphospho)-2-C-methyl-D-erythritol. This product is then converted into 2-C-methyl-D-erythritol-2,4-cyclodiphosphate. Subsequently, it is reduced to generate 1-hydroxy-2-methyl-2-(E)-butenyl 4-diphosphate [PMID 12198182]. This diphosphate compound is converted by a single enzyme into a 5-6:1 ratio of IPP and DMAPP in the final step. In Escherichia coli this ratio is subsequently adjusted to 3:7 by isopentenyl diphosphate isomerase. IPP and DMAPP serve as the basic building blocks of polyisoprenoid biosynthesis. The difference between this pathway variant and the bacterial variant described in methylerythritol phosphate pathway I is the conversion of 1-hydroxy-2-methyl-2-(E)-butenyl 4-diphosphate to 2-C-methyl-D-erythritol-2,4-cyclodiphosphate. In this variant, that enzyme utilizes ferredoxin as the electron donor (EC 1.17.7.1, (E)-4-hydroxy-3-methylbut-2-enyl-diphosphate synthase (ferredoxin)), while in the other variant the enzyme utilizes flavodoxin (EC-1.17.7.b). This pathway, which is not present in humans, is involved in production of phosphate-containing antigens recognized by γ-δ T lymphocytes [PMID 11675382].
